Pathway: Taste transduction - Prionailurus viverrinus (fishing cat)
KEGG pathway pviv04742
Organism: Prionailurus viverrinus (fishing cat) (Eukaryotes > Animals > Mammals > Carnivora)
Projected from a reference pathway through KEGG orthologs, so not all of it need apply to this organism.
Class: Organismal Systems > Sensory system

Interactions and regulation (reference wiring, genes placed by orthology)
* Saccharin sodium anhydrous/Acesulfame potassium (NF)/Cyclamate activates the complex of TAS1R3 + TAS1R2.
* The complex of TAS1R3 + TAS1R2 activates GNAT3/GNB3.
* GNAT3/GNB3 activates PLCB4 group (PLCB4, PLCB1, PLCB2, PLCB3) and PDE1C/PDE1B/PDE1A.
* PLCB4 group activates D-myo-Inositol 1,4,5-trisphosphate.
* D-myo-Inositol 1,4,5-trisphosphate activates ITPR3.
* Sucrose/D-Fructose/D-Glucose activates the complex of TAS1R3 + TAS1R2.
* D-Phenylalanine/D-Alanine/D-Serine activates the complex of TAS1R3 + TAS1R2.
* ADCY4/ADCY6/ADCY8 activates 3',5'-Cyclic AMP.
* 3',5'-Cyclic AMP activates PRKACA/PRKACB.
* TAS1R2 binds TAS1R3.
* Calcium cation activates TRPM5.
* SCN9A/125172503 [SCN2A]/125173711 [SCN3A] activates CALHM1.
* GMP activates GRM1/GRM4 and TAS1R3.
* TAS1R3 activates GNAT3/GNB3.
* IMP activates GRM1/GRM4 and TAS1R3.
* L-Glutamate activates GRM1/GRM4 and TAS1R3.
* Acetylcholine activates CHRM3.
* CHRM3 indirectly activates CALHM1.
* ATP activates P2RX2, P2RX3, P2RY1 and P2RY4.
* Hydrochloric acid activates PKD2L1.
* Citrate activates PKD2L1.
* (S)-Malate activates PKD2L1.
* 4-Aminobutanoate activates GABBR2/GABBR1 and GABRA3 group (GABRA3, GABRA2, GABRA4, GABRA6, GABRA1, GABRA5).
* Serotonin activates HTR1B group (HTR1B, HTR1E, HTR1A, HTR1D, HTR1F).
* Serotonin activates HTR3B/125175331 [HTR3]/125175341 [HTR3] by binding.

Genes
* ENTPD2 (125149828): ectonucleoside triphosphate diphosphohydrolase 2 isoform X1 [K01509; EC 3.6.1.-]
* CHRM3 (125147523): muscarinic acetylcholine receptor M3 [K04131]
* HTR1B (125166701): 5-hydroxytryptamine receptor 1B [K04153]
* HTR1E (125166753): 5-hydroxytryptamine receptor 1E [K04153]
* HTR1A (125173135): 5-hydroxytryptamine receptor 1A [K04153]
* HTR1D (125173592): 5-hydroxytryptamine receptor 1D [K04153]
* HTR1F (125175160): 5-hydroxytryptamine receptor 1F [K04153]
* P2RY1 (125175610): P2Y purinoceptor 1 [K04270]
* P2RY4 (125157775): P2Y purinoceptor 4 [K04271]
* CACNA1A (125160139): voltage-dependent calcium channel P/Q type alpha-1A [K04344]
* PRKACA (125160305): cAMP-dependent protein kinase catalytic subunit alpha isoform X1 [K04345; EC 2.7.11.11]
* PRKACB (125172461): cAMP-dependent protein kinase catalytic subunit beta isoform X1 [K04345; EC 2.7.11.11]
* GRM1 (125165971): metabotropic glutamate receptor 1 [K04603]
* GRM4 (125166831): metabotropic glutamate receptor 4 [K04607]
* GABBR2 (125150955): gamma-aminobutyric acid type B receptor subunit 2 [K04615]
* GABBR1 (125159849): gamma-aminobutyric acid type B receptor subunit 1 isoform X1 [K04615]
* TAS1R2 (125171789): taste receptor type 1 member 2 [K04625]
* TAS1R3 (125172006): taste receptor type 1 member 3 [K04626]
* 125175331: 5-hydroxytryptamine receptor 3C-like [K04819]
* 125175341: 5-hydroxytryptamine receptor 3C-like [K04819]
* HTR3B (125176553): LOW QUALITY PROTEIN: 5-hydroxytryptamine receptor 3B [K04819]
* SCNN1A (125170453): amiloride-sensitive sodium channel subunit alpha [K04824]
* SCNN1B (125154834): amiloride-sensitive sodium channel subunit beta [K04825]
* SCNN1G (125154833): amiloride-sensitive sodium channel subunit gamma [K04827]
* ASIC2 (125152195): acid-sensing ion channel 2 [K04828]
* 125172503: voltage-gated sodium channel type II alpha [K04834]
* 125173711: voltage-gated sodium channel type III alpha [K04836]
* SCN9A (125173837): voltage-gated sodium channel type IX alpha [K04841]
* CACNA1C (125170417): voltage-dependent L-type calcium channel subunit alpha-1C isoform X1 [K04850]
* KCNK5 (125166208): potassium channel subfamily K member 5 [K04916]
* HCN4 (125168463): potassium/sodium hyperpolarization-activated cyclic nucleotide-gated channel 4 [K04957]
* ITPR3 (125165400): inositol 1,4,5-triphosphate receptor type 3 [K04960]
* TRPM5 (125146791): transient receptor potential cation channel subfamily M member 5 [K04980]
* PKD2L1 (125147615): polycystin 2L1 [K04990]
* GABRA3 (125156853): gamma-aminobutyric acid receptor subunit alpha [K05175]
* GABRA2 (125163876): gamma-aminobutyric acid receptor subunit alpha [K05175]
* GABRA4 (125164160): gamma-aminobutyric acid receptor subunit alpha [K05175]
* GABRA6 (125168119): gamma-aminobutyric acid receptor subunit alpha [K05175]
* GABRA1 (125168434): gamma-aminobutyric acid receptor subunit alpha [K05175]
* GABRA5 (125169031): gamma-aminobutyric acid receptor subunit alpha [K05175]
* P2RX2 (125149117): P2X purinoceptor 2 [K05216]
* P2RX3 (125176857): P2X purinoceptor 3 [K05217]
* PLCB4 (125162218): 1-phosphatidylinositol 4,5-bisphosphate phosphodiesterase beta-4 isoform X1 [K05858; EC 3.1.4.11]
* PLCB1 (125162435): 1-phosphatidylinositol 4,5-bisphosphate phosphodiesterase beta-1 isoform X1 [K05858; EC 3.1.4.11]
* PLCB2 (125167322): 1-phosphatidylinositol 4,5-bisphosphate phosphodiesterase beta-2 isoform X1 [K05858; EC 3.1.4.11]
* PLCB3 (125177240): 1-phosphatidylinositol 4,5-bisphosphate phosphodiesterase beta-3 isoform X1 [K05858; EC 3.1.4.11]
* GNB3 (125169798): guanine nucleotide-binding protein G(I)/G(S)/G(T) subunit beta-3 isoform X1 [K07825]
* ADCY4 (125167442): adenylate cyclase type 4 isoform X1 [K08044; EC 4.6.1.1]
* ADCY6 (125171196): adenylate cyclase type 6 isoform X1 [K08046; EC 4.6.1.1]
* ADCY8 (125156381): adenylate cyclase type 8 [K08048; EC 4.6.1.1]
* 125148885: taste receptor type 2 [K08474]
* TAS2R5 (125151715): taste receptor type 2 [K08474]
* TAS2R38 (125151722): taste receptor type 2 [K08474]
* TAS2R3 (125151728): taste receptor type 2 [K08474]
* TAS2R4 (125151763): taste receptor type 2 [K08474]
* TAS2R16 (125153937): taste receptor type 2 [K08474]
* TAS2R39 (125154033): taste receptor type 2 [K08474]
* TAS2R60 (125154043): taste receptor type 2 [K08474]
* TAS2R41 (125154054): taste receptor type 2 [K08474]
* 125154557: taste receptor type 2 [K08474]
* TAS2R1 (125167522): taste receptor type 2 [K08474]
* TAS2R10 (125169521): taste receptor type 2 [K08474]
* 125169549: taste receptor type 2 [K08474]
* 125169615: taste receptor type 2 [K08474]
* 125169616: taste receptor type 2 [K08474]
* TAS2R7 (125170565): taste receptor type 2 [K08474]
* TAS2R8 (125170566): taste receptor type 2 [K08474]
* 125170951: taste receptor type 2 [K08474]
* TAS2R9 (125171033): taste receptor type 2 [K08474]
* 125171097: taste receptor type 2 [K08474]
* PDE1C (125160376): dual specificity calcium/calmodulin-dependent 3',5'-cyclic nucleotide phosphodiesterase 1C isoform X1 [K13755; EC 3.1.4.17]
* PDE1B (125169717): dual specificity calcium/calmodulin-dependent 3',5'-cyclic nucleotide phosphodiesterase 1B isoform X1 [K13755; EC 3.1.4.17]
* PDE1A (125172657): dual specificity calcium/calmodulin-dependent 3',5'-cyclic nucleotide phosphodiesterase 1A isoform X1 [K13755; EC 3.1.4.17]
* GNAT3 (125160702): guanine nucleotide-binding protein G(t) subunit alpha 3 [K19729]
* CALHM1 (125148380): calcium homeostasis modulator protein 1 [K19738]
